Purine metabolism - Capillimicrobium parvum
KEGG pathway sbae00230
Organism: Capillimicrobium parvum (Prokaryotes > Bacteria > Actinomycetota > Capillimicrobium)
Genes are placed on KEGG's reference pathway by orthology. The organism may not use every step.
Class: Metabolism > Nucleotide metabolism

Adenine ribonucleotide degradation, AMP => Urate (module M00958, complete in this genome):
1) AMP => IMP. Reaction R00181. No gene is listed for this step.
2) IMP => Inosine. IMP + H2O <=> Inosine + Orthophosphate (R01126, EC 3.1.3.5). Catalysed by 5'-nucleotidase: hdpA (DSM104329_03017); 5'/3'-nucleotidase: surE (DSM104329_04634).
3) From the substrate of step 1: AMP => Adenosine. AMP + H2O <=> Adenosine + Orthophosphate (R00183, EC 3.1.3.5). Catalysed by 5'-nucleotidase: hdpA; 5'/3'-nucleotidase: surE.
4) Adenosine => Inosine. Adenosine + H2O <=> Inosine + Ammonia (R01560, EC 3.5.4.4). Catalysed by purine-nucleoside/S-methyl-5'-thioadenosine phosphorylase / adenosine deaminase: yfiH (DSM104329_02717).
5) Inosine <=> Hypoxanthine. Inosine + Orthophosphate <=> Hypoxanthine + alpha-D-Ribose 1-phosphate (R01863, EC 2.4.2.1). Catalysed by purine-nucleoside phosphorylase: deoD (DSM104329_04371); purine-nucleoside/S-methyl-5'-thioadenosine phosphorylase / adenosine deaminase: yfiH.
6) Hypoxanthine => Xanthine. Hypoxanthine + NAD+ + H2O <=> Xanthine + NADH + H+ (R01768, EC 1.17.1.4). Catalysed by xanthine dehydrogenase YagR molybdenum-binding subunit: paoC (DSM104329_04769); xanthine dehydrogenase YagS FAD-binding subunit: paoB (DSM104329_04768); xanthine dehydrogenase YagT iron-sulfur-binding subunit: paoA (DSM104329_04767).
7) Xanthine => Urate. Xanthine + NAD+ + H2O <=> Urate + NADH + H+ (R02103, EC 1.17.1.4). Catalysed by xanthine dehydrogenase YagR molybdenum-binding subunit: paoC; xanthine dehydrogenase YagS FAD-binding subunit: paoB; xanthine dehydrogenase YagT iron-sulfur-binding subunit: paoA.

Guanine ribonucleotide biosynthesis, IMP => GDP,GTP (module M00050, complete in this genome):
1) IMP => Xanthosine 5'-phosphate. IMP + NAD+ + H2O <=> Xanthosine 5'-phosphate + NADH + H+ (R01130, EC 1.1.1.205). Catalysed by IMP dehydrogenase: DSM104329_04102.
2) Xanthosine 5'-phosphate => GMP. ATP + Xanthosine 5'-phosphate + Ammonia <=> AMP + Diphosphate + GMP (R01230, EC 6.3.5.2). Catalysed by GMP synthase (glutamine-hydrolysing): guaA (DSM104329_04101). Alternatively: ATP + Xanthosine 5'-phosphate + L-Glutamine + H2O <=> AMP + Diphosphate + GMP + L-Glutamate (R01231, EC 6.3.5.2). Catalysed by GMP synthase (glutamine-hydrolysing): guaA.
3) GMP <=> GDP. ATP + GMP <=> ADP + GDP (R00332, EC 2.7.4.8). Catalysed by guanylate kinase: gmk (DSM104329_03157).
4) GDP <=> GTP. ATP + GDP <=> ADP + GTP (R00330, EC 2.7.4.6). Catalysed by nucleoside-diphosphate kinase: ndk (DSM104329_03966).

Adenine ribonucleotide biosynthesis, IMP => ADP,ATP (module M00049, complete in this genome):
1) IMP => N6-(1,2-Dicarboxyethyl)-AMP. GTP + IMP + L-Aspartate <=> GDP + Orthophosphate + N6-(1,2-Dicarboxyethyl)-AMP (R01135, EC 6.3.4.4). Catalysed by adenylosuccinate synthase: purA (DSM104329_05722).
2) N6-(1,2-Dicarboxyethyl)-AMP => AMP. N6-(1,2-Dicarboxyethyl)-AMP <=> Fumarate + AMP (R01083, EC 4.3.2.2). Catalysed by adenylosuccinate lyase: purB (DSM104329_00359).
3) AMP <=> ADP. ATP + AMP <=> 2 ADP (R00127, EC 2.7.4.3). Catalysed by adenylate kinase: adk (DSM104329_04671).
4) ADP <=> ATP. ATP + NDP <=> ADP + Nucleoside triphosphate (R00331, EC 2.7.4.6). Catalysed by nucleoside-diphosphate kinase: ndk.

De novo purine biosynthesis, PRPP + glutamine => IMP (module M00048, partly present):
1) 5-Phospho-alpha-D-ribose 1-diphosphate + L-Glutamine => 5-Phosphoribosylamine. 5-Phosphoribosylamine + Diphosphate + L-Glutamate <=> L-Glutamine + 5-Phospho-alpha-D-ribose 1-diphosphate + H2O (R01072, EC 2.4.2.14). Catalysed by amidophosphoribosyltransferase: purF_1 (DSM104329_00370).
2) 5-Phosphoribosylamine => 5'-Phosphoribosylglycinamide. ATP + 5-Phosphoribosylamine + Glycine <=> ADP + Orthophosphate + 5'-Phosphoribosylglycinamide (R04144, EC 6.3.4.13). Catalysed by phosphoribosylamine---glycine ligase: purD (DSM104329_00355).
3) 5'-Phosphoribosylglycinamide => 5'-Phosphoribosyl-N-formylglycinamide. 10-Formyltetrahydrofolate + 5'-Phosphoribosylglycinamide <=> Tetrahydrofolate + 5'-Phosphoribosyl-N-formylglycinamide (R04325, EC 2.1.2.2). Catalysed by phosphoribosylglycinamide formyltransferase 1: purN (DSM104329_00373).
4) 5'-Phosphoribosyl-N-formylglycinamide => 2-(Formamido)-N1-(5'-phosphoribosyl)acetamidine. ATP + 5'-Phosphoribosyl-N-formylglycinamide + L-Glutamine + H2O <=> ADP + Orthophosphate + 2-(Formamido)-N1-(5'-phosphoribosyl)acetamidine + L-Glutamate (R04463, EC 6.3.5.3). Catalysed by phosphoribosylformylglycinamidine synthase subunit PurS: purS (DSM104329_00364); phosphoribosylformylglycinamidine synthase subunit PurQ / glutaminase: purQ (DSM104329_00365); phosphoribosylformylglycinamidine synthase subunit PurL: purL (DSM104329_00366).
5) 2-(Formamido)-N1-(5'-phosphoribosyl)acetamidine => Aminoimidazole ribotide. ATP + 2-(Formamido)-N1-(5'-phosphoribosyl)acetamidine <=> ADP + Orthophosphate + Aminoimidazole ribotide (R04208, EC 6.3.3.1). Catalysed by phosphoribosylformylglycinamidine cyclo-ligase: purM (DSM104329_00122).
6) Aminoimidazole ribotide => 5-Carboxyamino-1-(5-phospho-D-ribosyl)imidazole. Reaction R07404. No gene is listed for this step.
7) 5-Carboxyamino-1-(5-phospho-D-ribosyl)imidazole <=> 1-(5-Phospho-D-ribosyl)-5-amino-4-imidazolecarboxylate (R07405, EC 5.4.99.18). Catalysed by 5-(carboxyamino)imidazole ribonucleotide mutase: purE (DSM104329_00356).
8) 1-(5-Phospho-D-ribosyl)-5-amino-4-imidazolecarboxylate <=> 1-(5'-Phosphoribosyl)-5-amino-4-(N-succinocarboxamide)-imidazole. ATP + 1-(5-Phospho-D-ribosyl)-5-amino-4-imidazolecarboxylate + L-Aspartate <=> ADP + Orthophosphate + 1-(5'-Phosphoribosyl)-5-amino-4-(N-succinocarboxamide)-imidazole (R04591, EC 6.3.2.6). Catalysed by phosphoribosylaminoimidazole-succinocarboxamide synthase: purC (DSM104329_00362).
9) 1-(5'-Phosphoribosyl)-5-amino-4-(N-succinocarboxamide)-imidazole <=> 1-(5'-Phosphoribosyl)-5-amino-4-imidazolecarboxamide. 1-(5'-Phosphoribosyl)-5-amino-4-(N-succinocarboxamide)-imidazole <=> Fumarate + 1-(5'-Phosphoribosyl)-5-amino-4-imidazolecarboxamide (R04559, EC 4.3.2.2). Catalysed by adenylosuccinate lyase: purB.
10) 1-(5'-Phosphoribosyl)-5-amino-4-imidazolecarboxamide => 1-(5'-Phosphoribosyl)-5-formamido-4-imidazolecarboxamide. 10-Formyltetrahydrofolate + 1-(5'-Phosphoribosyl)-5-amino-4-imidazolecarboxamide <=> Tetrahydrofolate + 1-(5'-Phosphoribosyl)-5-formamido-4-imidazolecarboxamide (R04560, EC 2.1.2.3). Catalysed by phosphoribosylaminoimidazolecarboxamide formyltransferase / IMP cyclohydrolase: purH (DSM104329_00378).
11) 1-(5'-Phosphoribosyl)-5-formamido-4-imidazolecarboxamide <=> IMP. IMP + H2O <=> 1-(5'-Phosphoribosyl)-5-formamido-4-imidazolecarboxamide (R01127, EC 3.5.4.10). Catalysed by phosphoribosylaminoimidazolecarboxamide formyltransferase / IMP cyclohydrolase: purH.

Deoxyribonucleotide biosynthesis, ADP/GDP/CDP/UDP => dATP/dGTP/dCTP/dUTP (module M00053, partly present):
1) ADP => dADP. dADP + Thioredoxin disulfide + H2O <=> Thioredoxin + ADP (R02017, EC 1.17.4.1). Catalysed by ribonucleoside-diphosphate reductase alpha chain: nrdJ (DSM104329_04974).
2) dADP <=> dATP. ATP + dADP <=> ADP + dATP (R01137, EC 2.7.4.6). Catalysed by nucleoside-diphosphate kinase: ndk.
3) New starting compound: GDP => dGDP. dGDP + Thioredoxin disulfide + H2O <=> GDP + Thioredoxin (R02019, EC 1.17.4.1). Catalysed by ribonucleoside-diphosphate reductase alpha chain: nrdJ.
4) dGDP <=> dGTP. ATP + dGDP <=> ADP + dGTP (R01857, EC 2.7.4.6). Catalysed by nucleoside-diphosphate kinase: ndk.
5) New starting compound: CDP => dCDP. dCDP + Thioredoxin disulfide + H2O <=> Thioredoxin + CDP (R02024, EC 1.17.4.1). Catalysed by ribonucleoside-diphosphate reductase alpha chain: nrdJ.
6) dCDP => dCTP. ATP + dCDP <=> ADP + dCTP (R02326, EC 2.7.4.6). Catalysed by nucleoside-diphosphate kinase: ndk.
7) New starting compound: UDP => dUDP. dUDP + Thioredoxin disulfide + H2O <=> Thioredoxin + UDP (R02018, EC 1.17.4.1). Catalysed by ribonucleoside-diphosphate reductase alpha chain: nrdJ.
8) dUDP => dUTP. ATP + dUDP <=> ADP + dUTP (R02331, EC 2.7.4.6). Catalysed by nucleoside-diphosphate kinase: ndk.

Guanine ribonucleotide degradation, GMP => Urate (module M00959, partly present):
1) GMP => Guanosine. GMP + H2O <=> Guanosine + Orthophosphate (R01227, EC 3.1.3.5). Catalysed by 5'-nucleotidase: hdpA; 5'/3'-nucleotidase: surE.
2) Guanosine <=> Guanine. Guanosine + Orthophosphate <=> Guanine + alpha-D-Ribose 1-phosphate (R02147, EC 2.4.2.1). Catalysed by purine-nucleoside phosphorylase: deoD; purine-nucleoside/S-methyl-5'-thioadenosine phosphorylase / adenosine deaminase: yfiH.
3) Guanine => Xanthine. Reaction R01676. No gene is listed for this step.
4) Xanthine => Urate. Reaction R02103 (paoC, paoB, paoA), as in step 7 of module M00958.

Further reactions:
(S)-Allantoin <=> Allantoate. (S)-Allantoin + H2O <=> Allantoate (R02425, EC 3.5.2.5). Catalysed by allantoinase: allB (DSM104329_00658).
D-Ribose 5-phosphate => 5-Phospho-alpha-D-ribose 1-diphosphate. ATP + D-Ribose 5-phosphate <=> AMP + 5-Phospho-alpha-D-ribose 1-diphosphate (R01049, EC 2.7.6.1). Catalysed by ribose-phosphate pyrophosphokinase: prs (DSM104329_01033).
1-(5'-Phosphoribosyl)-5-amino-4-imidazolecarboxamide <=> 5-Amino-4-imidazolecarboxyamide. 1-(5'-Phosphoribosyl)-5-amino-4-imidazolecarboxamide + Diphosphate <=> 5-Amino-4-imidazolecarboxyamide + 5-Phospho-alpha-D-ribose 1-diphosphate (R04378, EC 2.4.2.7). Catalysed by adenine phosphoribosyltransferase: apt (DSM104329_02741).
Adenine => Hypoxanthine. Adenine + H2O <=> Hypoxanthine + Ammonia (R01244, EC 3.5.4.2). Catalysed by adenine deaminase: ade (DSM104329_00167).
Hypoxanthine => IMP. IMP + Diphosphate <=> Hypoxanthine + 5-Phospho-alpha-D-ribose 1-diphosphate (R01132, EC 2.4.2.8). Catalysed by hypoxanthine phosphoribosyltransferase: hpt (DSM104329_04366).
Adenine <=> Deoxyadenosine. Deoxyadenosine + Orthophosphate <=> Adenine + 2-Deoxy-D-ribose 1-phosphate (R02557, EC 2.4.2.1). Catalysed by purine-nucleoside phosphorylase: deoD.
dAMP <=> dADP. ATP + dAMP <=> ADP + dADP (R01547, EC 2.7.4.3). Catalysed by adenylate kinase: adk.
dAMP <=> Deoxyadenosine. dAMP + H2O <=> Deoxyadenosine + Orthophosphate (R02088, EC 3.1.3.5). Catalysed by 5'-nucleotidase: hdpA; 5'/3'-nucleotidase: surE.
Deoxyinosine <=> Hypoxanthine. Deoxyinosine + Orthophosphate <=> Hypoxanthine + 2-Deoxy-D-ribose 1-phosphate (R02748, EC 2.4.2.1). Catalysed by purine-nucleoside phosphorylase: deoD.
AMP <=> Adenine. AMP + Diphosphate <=> Adenine + 5-Phospho-alpha-D-ribose 1-diphosphate (R00190, EC 2.4.2.7). Catalysed by adenine phosphoribosyltransferase: apt.
Adenosine <=> Adenine. Adenosine + Orthophosphate <=> Adenine + alpha-D-Ribose 1-phosphate (R01561, EC 2.4.2.1). Catalysed by purine-nucleoside phosphorylase: deoD; purine-nucleoside/S-methyl-5'-thioadenosine phosphorylase / adenosine deaminase: yfiH.
Xanthine => Xanthosine 5'-phosphate. Xanthosine 5'-phosphate + Diphosphate <=> Xanthine + 5-Phospho-alpha-D-ribose 1-diphosphate (R02142, EC 2.4.2.8). Catalysed by hypoxanthine phosphoribosyltransferase: hpt.
Xanthosine 5'-phosphate => Xanthosine. Xanthosine 5'-phosphate + H2O <=> Xanthosine + Orthophosphate (R02719, EC 3.1.3.5). Catalysed by 5'-nucleotidase: hdpA; 5'/3'-nucleotidase: surE.
Xanthosine <=> Xanthine. Xanthosine + Orthophosphate <=> Xanthine + alpha-D-Ribose 1-phosphate (R02297, EC 2.4.2.1). Catalysed by purine-nucleoside phosphorylase: deoD.
(S)-Allantoin <=> (R)(-)-Allantoin (R03925, EC 5.1.99.3). Catalysed by allantoin racemase: hyuE (DSM104329_00897).
Allantoate => (S)-Ureidoglycine. Allantoate + H2O <=> (S)-Ureidoglycine + Ammonia + CO2 (R02423, EC 3.5.3.9). Catalysed by allantoate deiminase: pucF_2 (DSM104329_00906).
Urea => HCO3- + Ammonia. Urea + 2 H2O <=> HCO3- + 2 Ammonia (R13420, EC 3.5.1.5). Catalysed by urease subunit alpha: ureC (DSM104329_01117); urease subunit gamma: ureA1 (DSM104329_01115).
ATP => 3',5'-Cyclic AMP. ATP <=> 3',5'-Cyclic AMP + Diphosphate (R00089, EC 4.6.1.1). Catalysed by adenylate cyclase: DSM104329_03243.
Guanine => GMP. GMP + Diphosphate <=> Guanine + 5-Phospho-alpha-D-ribose 1-diphosphate (R01229, EC 2.4.2.8). Catalysed by hypoxanthine phosphoribosyltransferase: hpt.
dGTP => dGMP. dGTP + H2O <=> dGMP + Diphosphate (R01855, EC 3.6.1.-). Catalysed by XTP/dITP diphosphohydrolase: DSM104329_04111.
dGMP <=> Deoxyguanosine. dGMP + H2O <=> Deoxyguanosine + Orthophosphate (R01968, EC 3.1.3.5). Catalysed by 5'-nucleotidase: hdpA; 5'/3'-nucleotidase: surE.
dGMP <=> dGDP. ATP + dGMP <=> ADP + dGDP (R02090, EC 2.7.4.8). Catalysed by guanylate kinase: gmk.
N6-Succino-2-amino-2'-deoxyadenylate => dZMP. N6-Succino-2-amino-2'-deoxyadenylate <=> dZMP + Fumarate (R12851, EC 4.3.2.2). Catalysed by adenylosuccinate lyase: purB.
dZMP => dZDP. dZMP + ATP <=> dZDP + ADP (R12852, EC 2.7.4.8). Catalysed by guanylate kinase: gmk.
dZDP => dZTP. dZDP + ATP <=> dZTP + ADP (R12853, EC 2.7.4.6). Catalysed by nucleoside-diphosphate kinase: ndk.
Deoxyguanosine <=> Guanine. Deoxyguanosine + Orthophosphate <=> Guanine + 2-Deoxy-D-ribose 1-phosphate (R01969, EC 2.4.2.1). Catalysed by purine-nucleoside phosphorylase: deoD.
dGTP => Deoxyguanosine. dGTP + H2O <=> Deoxyguanosine + Triphosphate (R01856, EC 3.1.5.1). Catalysed by dGTPase: DSM104329_03497.
GTP => Guanosine 3'-diphosphate 5'-triphosphate. ATP + GTP <=> AMP + Guanosine 3'-diphosphate 5'-triphosphate (R00429, EC 2.7.6.5). Catalysed by GTP diphosphokinase / guanosine-3',5'-bis(diphosphate) 3'-diphosphatase: relA (DSM104329_03232).
Guanosine 3'-diphosphate 5'-triphosphate <=> Guanosine 3',5'-bis(diphosphate). Guanosine 3'-diphosphate 5'-triphosphate + H2O <=> Guanosine 3',5'-bis(diphosphate) + Orthophosphate (R03409, EC 3.6.1.11, 3.6.1.40). Catalysed by exopolyphosphatase / guanosine-5'-triphosphate,3'-diphosphate pyrophosphatase: ppx (DSM104329_00468), ppx2 (DSM104329_01069).
Guanosine 3',5'-bis(diphosphate) <=> GDP. Guanosine 3',5'-bis(diphosphate) + H2O <=> GDP + Diphosphate (R00336, EC 3.1.7.2). Catalysed by GTP diphosphokinase / guanosine-3',5'-bis(diphosphate) 3'-diphosphatase: relA.
GTP => 3',5'-Cyclic GMP. GTP <=> 3',5'-Cyclic GMP + Diphosphate (R00434, EC 4.6.1.1). Catalysed by adenylate cyclase: DSM104329_03243.
IDP <=> ITP. ATP + IDP <=> ADP + ITP (R00722, EC 2.7.4.6). Catalysed by nucleoside-diphosphate kinase: ndk.
ITP => IMP. ITP + H2O <=> IMP + Diphosphate (R00720, EC 3.6.1.66). Catalysed by XTP/dITP diphosphohydrolase: DSM104329_04111.
ADP-ribose => D-Ribose 5-phosphate. ADP-ribose + H2O <=> AMP + D-Ribose 5-phosphate (R01054, EC 3.6.1.13, 3.6.1.-). Catalysed by ADP-ribose diphosphatase: act (DSM104329_03508).
alpha-D-Ribose 1-phosphate <=> D-Ribose 5-phosphate (R01057, EC 5.4.2.7). Catalysed by phosphopentomutase: deoB (DSM104329_03505).
XTP => Xanthosine 5'-phosphate. XTP + H2O <=> Xanthosine 5'-phosphate + Diphosphate (R02720, EC 3.6.1.66). Catalysed by XTP/dITP diphosphohydrolase: DSM104329_04111.
dIDP <=> dITP. ATP + dIDP <=> ADP + dITP (R03530, EC 2.7.4.6). Catalysed by nucleoside-diphosphate kinase: ndk.
dITP => 2'-Deoxyinosine 5'-phosphate. dITP + H2O <=> 2'-Deoxyinosine 5'-phosphate + Diphosphate (R03531, EC 3.6.1.66). Catalysed by XTP/dITP diphosphohydrolase: DSM104329_04111.
2',3'-Cyclic AMP => 3'-AMP. 2',3'-Cyclic AMP + H2O <=> 3'-AMP (R03537, EC 3.1.4.16). Catalysed by 2',3'-cyclic-nucleotide 2'-phosphodiesterase: ymdB (DSM104329_05745).
3'-AMP => Adenosine. 3'-AMP + H2O <=> Adenosine + Orthophosphate (R01562, EC 3.1.3.6). Catalysed by 5'/3'-nucleotidase: surE.
2',3'-Cyclic GMP => Guanosine 3'-phosphate. 2',3'-Cyclic GMP + H2O <=> Guanosine 3'-phosphate (R05135, EC 3.1.4.16). Catalysed by 2',3'-cyclic-nucleotide 2'-phosphodiesterase: ymdB.
Guanosine 3'-phosphate => Guanosine. Guanosine 3'-phosphate + H2O <=> Guanosine + Orthophosphate (R02148, EC 3.1.3.6). Catalysed by 5'/3'-nucleotidase: surE.
Sulfate => Adenylyl sulfate. ATP + Sulfate <=> Diphosphate + Adenylyl sulfate (R00529, EC 2.7.7.4). Catalysed by bifunctional enzyme CysN/CysC: cysNC (DSM104329_05310); sulfate adenylyltransferase subunit 2: cysD (DSM104329_05309).
Adenylyl sulfate => 3'-Phosphoadenylyl sulfate. ATP + Adenylyl sulfate <=> ADP + 3'-Phosphoadenylyl sulfate (R00509, EC 2.7.1.25). Catalysed by bifunctional enzyme CysN/CysC: cysNC.

Modules complete in this genome:
Adenine ribonucleotide biosynthesis, IMP => ADP,ATP (M00049)
Guanine ribonucleotide biosynthesis, IMP => GDP,GTP (M00050)
PRPP biosynthesis, ribose-5P => PRPP (M00005)
Adenine ribonucleotide degradation, AMP => Urate (M00958)
